Organism: Oryza sativa Japonica Group

Receptors in cell-cell communication lists:
Os02g0139300: listed by PlantPhoneDB; from orthologs
Os03g0221500: listed by PlantPhoneDB; from orthologs
Os07g0510200: listed by PlantPhoneDB; from orthologs
Os07g0577300: listed by PlantPhoneDB; from orthologs
Q6ZL97: listed by PlantPhoneDB; from orthologs

Ligand: BGLU1
Protein name: Beta-glucosidase 1